EMBL GEMs Neisseria canis ATCC 14687: Citric Acid Cycle
Organism: Neisseria canis ATCC 14687
10 reactions and 13 genes.
The model file names no subsystems; reactions are grouped by the subsystem or pathway that their identifiers have in BiGG, VMH, KEGG or MetaCyc, so a group may be only a fragment of its pathway.

1. Oxoglutarate dehydrogenase (dihydrolipoamide S-succinyltransferase) (AKGDb), EC 2.3.1.61
   Coenzyme A + S Succinyldihydrolipoamide => Succinyl-CoA + Dihydrolipoamide  (cytosol)
   Genes: WP_085417338.1

2. Fumarase (FUM), EC 4.2.1.2
   Fumarate + H2O <=> L-Malate  (cytosol)
   Genes: WP_085415522.1

3. Malate dehydrogenase (MDH), EC 1.1.1.37
   L-Malate + Nicotinamide adenine dinucleotide <=> H+ + Nicotinamide adenine dinucleotide - reduced + Oxaloacetate  (cytosol)
   Genes: WP_085417332.1

4. Citrate synthase (CS), EC 2.3.3.3
   Acetyl-CoA + H2O + Oxaloacetate => Citrate + Coenzyme A + H+  (cytosol)
   Genes: WP_085417336.1

5. Aconitase (ACONT), EC 4.2.1.3
   Citrate <=> Isocitrate  (cytosol)
   Genes: WP_085417015.1

6. Aconitase (half-reaction B, Isocitrate hydro-lyase) (ACONTb), EC 4.2.1.3
   Cis-Aconitate + H2O <=> Isocitrate  (cytosol)
   Genes: WP_085417015.1

7. Isocitrate dehydrogenase (NADP) (ICDHyr), EC 1.1.1.42
   Isocitrate + Nicotinamide adenine dinucleotide phosphate <=> 2-Oxoglutarate + CO2 + Nicotinamide adenine dinucleotide phosphate - reduced  (cytosol)
   Genes: WP_085415902.1

8. 2-Oxogluterate dehydrogenase (AKGDH), EC 2.3.1.61
   2-Oxoglutarate + Coenzyme A + Nicotinamide adenine dinucleotide => CO2 + Nicotinamide adenine dinucleotide - reduced + Succinyl-CoA  (cytosol)
   Genes: (WP_085416178.1 and WP_085417337.1 and WP_085417338.1) or (WP_085417337.1 and WP_085417338.1 and WP_085417339.1)

9. Aconitase (half-reaction A, Citrate hydro-lyase) (ACONTa), EC 4.2.1.3
   Citrate <=> Cis-Aconitate + H2O  (cytosol)
   Genes: WP_085417015.1

10. Succinate dehydrogenase (SUCD1), EC 1.3.5.1
   Flavin adenine dinucleotide reduced + Fumarate => Flavin adenine dinucleotide oxidized + Succinate  (cytosol)
   Genes: WP_054618386.1 and WP_085417333.1 and WP_085417334.1 and WP_085417340.1